Organism: Brassica oleracea

Inferred computationally, by protein orthology, from the curated rice pathway; names of forms and residue numbers follow that pathway's proteins.

Steps (the source gives no order; links and order are inferred where one step's product is used by another):

Step 1. JAZ/MYC binds NINJA
Equation: JAZ/MYC complex + NINJA => JAZ/MYC/NINJA complex
Location: nucleoplasm
Where:
  JAZ/MYC complex = complex of Ghost homologue of JAZ, MYC like
  MYC like = any of Homologues of MYC like (OS01G0235700), Homologues of MYC2
  Homologues of MYC like (OS01G0235700) = any of LOC106342635, LOC106306679, LOC106336727, LOC106296033, LOC106308926
  Homologues of MYC2 = any of LOC106306243, LOC106312572, Bo01130s010, LOC106318743, LOC106312167, LOC106316376, LOC106295384
  NINJA = any of Homologues of NINJA (Os03g0419100), Homologues of NINJA (Os05g0558800), Homologues of NINJA (Os07g0602900)
  Homologues of NINJA (Os03g0419100) = any of LOC106299485, LOC106325814, LOC106331863, LOC106298364, LOC106315692, LOC106312498, LOC106301818, LOC106292576
  Homologues of NINJA (Os05g0558800) = any of LOC106306726, LOC106312458
  Homologues of NINJA (Os07g0602900) = any of LOC106299485, LOC106331863, LOC106325814, LOC106298364, LOC106315692, LOC106293398, LOC106312498, LOC106301818, LOC106292576
  JAZ/MYC/NINJA complex = complex of JAZ/MYC complex, NINJA
Followed by: step 2

Step 2. JAZ/MYC/NINJA binds TPL
Equation: JAZ/MYC/NINJA complex + Homologues of TPL/TPR1 (Os01g0254100) => JAZ/MYC/NINJA/TPL complex
Location: nucleoplasm
Where:
  Homologues of TPL/TPR1 (Os01g0254100) = any of LOC106327383, LOC106338829, LOC106295015, LOC106316203, LOC106306330
  JAZ/MYC/NINJA/TPL complex = complex of JAZ/MYC/NINJA complex, Homologues of TPL/TPR1 (Os01g0254100)
Followed by: step 3

Step 3. JAZ/MYC/NINJA/TPL binds HDA19
Equation: JAZ/MYC/NINJA/TPL complex + HDA19 like => JAZ/MYC/NINJA/TPL - HDA19
Location: nucleoplasm
Where:
  HDA19 like = any of LOC106333790, Homologues of HDA19 (Os08g0344100)
  Homologues of HDA19 (Os08g0344100) = any of LOC106328247, LOC106318929
  JAZ/MYC/NINJA/TPL - HDA19 = complex of JAZ/MYC/NINJA/TPL complex, HDA19 like
Followed by: step 4

Step 4. MYC induced transcription of JA induced genes
Equation: MYC like => MYC induced transcription
Location: nucleoplasm
Inhibitors (-): JAZ/MYC/NINJA/TPL - HDA19

Step 5. Jasmonate conjugation
Equation: (-)-jasmonate + ATP + L-Ile => Jasmonyl-isoleucine + AMP + PPi
Location: cytosol
Catalysed by: Homologues of JAR1 (Os01g0221100), ligase activity, forming carbon-nitrogen bonds (EC 6.3)
Where:
  L-Ile = L-isoleucine zwitterion
  Jasmonyl-isoleucine = (-)-Jasmonoyl-L-isoleucine
  Homologues of JAR1 (Os01g0221100) = any of LOC106342461, LOC106327971, LOC106337574
Followed by: step 6

Step 6. COI1 binds JA-Ile conjugate
Equation: Homologues of Os01g0853400 [cytosol] + Jasmonyl-isoleucine [cytosol] => COI1 bound to JA-Ile [cytoplasm]
Where:
  Homologues of Os01g0853400 = any of LOC106342174, LOC106334895, LOC106342175, LOC106342736
  COI1 bound to JA-Ile = complex of jasmonoyl-isoleucine, Homologues of Os01g0853400
  jasmonoyl-isoleucine = (-)-Jasmonoyl-L-isoleucine

Step 7. Transcription of OsOPR
Equation: LOC106334400 => Transcription of OsOPR
Location: nucleoplasm
Activated by: MYC like
Inhibitors (-): JAZ/MYC complex

Step 8. SLR1 (Os03g0707600) [cytosol] Transcription repression by SLR1 [nucleoplasm]
Equation: Homologues of SLR1 (Os03g0707600) [cytosol] => Transcription repression by SLR1 [nucleoplasm]
Where:
  Homologues of SLR1 (Os03g0707600) = any of LOC106318381, LOC106306406

Step 9. ORA59/ERF Like [nucleoplasm] upregulation of ERF [nucleoplasm]
Equation: Homologues of ORA59/ERF Like (Os03g0150200) => upregulation of ERF
Location: nucleoplasm
Where:
  Homologues of ORA59/ERF Like (Os03g0150200) = any of LOC106302664, LOC106305201

Members (43): Bo01130s010, LOC106292576, LOC106293398, LOC106295015, LOC106295384, LOC106296033, LOC106298364, LOC106299485, LOC106301818, LOC106302664, LOC106305201, LOC106306243, LOC106306330, LOC106306406, LOC106306679, LOC106306726, LOC106308926, LOC106312167, LOC106312458, LOC106312498, LOC106312572, LOC106315692, LOC106316203, LOC106316376, LOC106318381, LOC106318743, LOC106318929, LOC106325814, LOC106327383, LOC106327971, LOC106328247, LOC106331863, LOC106333790, LOC106334400, LOC106334895, LOC106336727, LOC106337574, LOC106338829, LOC106342174, LOC106342175, LOC106342461, LOC106342635, LOC106342736

Pathway: Jasmonic acid signaling
Plant Reactome R-BOL-6787011

Parent pathway: Hormone signaling, transport, and metabolism